Pathway: Arachidonic acid metabolism - Leishmania donovani
KEGG pathway ldo00590
Organism: Leishmania donovani (Eukaryotes > Protists > Euglenozoa > Kinetoplasts)
Genes are placed on KEGG's reference pathway by orthology. The organism may not use every step.
Class: Metabolism > Lipid metabolism

## Reactions
- Prostaglandin H2 => Prostaglandin F2alpha. Prostaglandin H2 + NADPH + H+ <=> Prostaglandin F2alpha + NADP+ (R02264, EC 1.1.1.-). Catalysed by 9,11-endoperoxide prostaglandin H2 reductase: LDBPK_312210, LDBPK_320470.
- Prostaglandin H2 <=> Prostaglandin E2 (R02265, EC 5.3.99.3). Catalysed by microsomal prostaglandin-E synthase 2: LDBPK_141580.
